# Pyruvate metabolism - Streptomyces nodosus
KEGG pathway snq00620
Organism: Streptomyces nodosus (Prokaryotes > Bacteria > Actinomycetota > Streptomyces)
Genes are placed on KEGG's reference pathway by orthology. The organism may not use every step.
Class: Metabolism > Carbohydrate metabolism

## Pyruvate oxidation, pyruvate => acetyl-CoA (module M00307, complete in this genome)
1. Pyruvate + Thiamin diphosphate => 2-(alpha-Hydroxyethyl)thiamine diphosphate. Pyruvate + Thiamin diphosphate <=> 2-(alpha-Hydroxyethyl)thiamine diphosphate + CO2 (R00014, EC 1.2.4.1). Catalysed by pyruvate dehydrogenase E1 component: aceE (CP978_10530), aceE (CP978_11425).
2. 2-(alpha-Hydroxyethyl)thiamine diphosphate + Enzyme N6-(lipoyl)lysine <=> [Dihydrolipoyllysine-residue acetyltransferase] S-acetyldihydrolipoyllysine + Thiamin diphosphate (R03270, EC 1.2.4.1). Catalysed by pyruvate dehydrogenase E1 component: aceE.
3. [Dihydrolipoyllysine-residue acetyltransferase] S-acetyldihydrolipoyllysine <=> Acetyl-CoA + Enzyme N6-(dihydrolipoyl)lysine. Acetyl-CoA + Enzyme N6-(dihydrolipoyl)lysine <=> CoA + [Dihydrolipoyllysine-residue acetyltransferase] S-acetyldihydrolipoyllysine (R02569, EC 2.3.1.12). Catalysed by pyruvate dehydrogenase E2 component (dihydrolipoyllysine-residue acetyltransferase): sucB (CP978_10520).
Alternative to steps 1-3: Pyruvate => Acetyl-CoA. Pyruvate + CoA + NAD+ <=> Acetyl-CoA + CO2 + NADH + H+ (R00209, EC 1.2.1.104). Catalysed by pyruvate dehydrogenase E1 component: aceE; dihydrolipoyl dehydrogenase: lpdA (CP978_10515); pyruvate dehydrogenase E2 component (dihydrolipoyllysine-residue acetyltransferase): sucB. Alternatively: 2 Reduced ferredoxin + Acetyl-CoA + CO2 + 2 H+ <=> 2 Oxidized ferredoxin + Pyruvate + CoA (R01196, EC 1.2.7.11). Catalysed by 2-oxoglutarate/2-oxoacid ferredoxin oxidoreductase subunit alpha: CP978_19715; 2-oxoglutarate/2-oxoacid ferredoxin oxidoreductase subunit beta: CP978_19710.
4. Enzyme N6-(dihydrolipoyl)lysine <=> Enzyme N6-(lipoyl)lysine. Enzyme N6-(dihydrolipoyl)lysine + NAD+ <=> Enzyme N6-(lipoyl)lysine + NADH + H+ (R07618, EC 1.8.1.4). Catalysed by dihydrolipoyl dehydrogenase: lpdA.

## Phosphate acetyltransferase-acetate kinase pathway, acetyl-CoA => acetate (module M00579, complete in this genome)
1. Acetyl-CoA <=> Acetyl phosphate. Acetyl-CoA + Orthophosphate <=> CoA + Acetyl phosphate (R00230, EC 2.3.1.8). Catalysed by phosphate acetyltransferase: CP978_23300.
2. Acetyl phosphate <=> Acetate. ATP + Acetate <=> ADP + Acetyl phosphate (R00315, EC 2.7.2.1). Catalysed by acetate kinase: CP978_23295.

## CAM (Crassulacean acid metabolism), dark (module M00168, complete in this genome)
1. Phosphoenolpyruvate + CO2 => Oxaloacetate. Orthophosphate + Oxaloacetate <=> H2O + Phosphoenolpyruvate + CO2 (R00345, EC 4.1.1.31). Catalysed by phosphoenolpyruvate carboxylase: CP978_14605.
2. Oxaloacetate <=> (S)-Malate. (S)-Malate + NAD+ <=> Oxaloacetate + NADH + H+ (R00342, EC 1.1.1.37). Catalysed by malate dehydrogenase: CP978_20645.

## Further reactions
Pyruvate <=> Phosphoenolpyruvate. ATP + Pyruvate + Orthophosphate <=> AMP + Phosphoenolpyruvate + Diphosphate (R00206, EC 2.7.9.1). Catalysed by pyruvate, orthophosphate dikinase: CP978_11670.
Pyruvate <=> Phosphoenolpyruvate. ATP + Pyruvate + H2O <=> AMP + Phosphoenolpyruvate + Orthophosphate (R00199, EC 2.7.9.2). Catalysed by pyruvate, water dikinase: CP978_21750, CP978_21755.
Phosphoenolpyruvate => Pyruvate. ATP + Pyruvate <=> ADP + Phosphoenolpyruvate (R00200, EC 2.7.1.40). Catalysed by pyruvate kinase: pyk (CP978_09725), pyk (CP978_23290).
Acetyl phosphate => Acetate. Acetyl phosphate + H2O <=> Acetate + Orthophosphate (R00317, EC 3.6.1.7). Catalysed by acylphosphatase: CP978_24050.
Acetate <=> Acetyl adenylate. ATP + Acetate <=> Diphosphate + Acetyl adenylate (R00316, EC 6.2.1.1). Catalysed by acetyl-CoA synthetase: acs (CP978_18620), CP978_26720.
Acetyl adenylate <=> Acetyl-CoA. Acetyl adenylate + CoA <=> AMP + Acetyl-CoA (R00236, EC 6.2.1.1). Catalysed by acetyl-CoA synthetase: acs, CP978_26720.
Acetyl-CoA => Acetoacetyl-CoA. 2 Acetyl-CoA <=> CoA + Acetoacetyl-CoA (R00238, EC 2.3.1.9). Catalysed by acetyl-CoA C-acetyltransferase: CP978_14320, CP978_23195, CP978_28830.
Acetyl-CoA => (S)-Malate. (S)-Malate + CoA <=> Acetyl-CoA + H2O + Glyoxylate (R00472, EC 2.3.3.9). Catalysed by malate synthase: CP978_31715.
(S)-Malate <=> Pyruvate. (S)-Malate + NAD+ <=> Pyruvate + CO2 + NADH + H+ (R00214, EC 1.1.1.38). Catalysed by malate dehydrogenase (oxaloacetate-decarboxylating): CP978_13615, CP978_22675, CP978_28220.
Pyruvate => Oxaloacetate. ATP + Pyruvate + HCO3- <=> ADP + Orthophosphate + Oxaloacetate (R00344, EC 6.4.1.1). Catalysed by pyruvate carboxylase: CP978_27335.
Pyruvate => Acetate. Pyruvate + Ubiquinone + H2O <=> Acetate + Ubiquinol + CO2 (R03145, EC 1.2.5.1). Catalysed by pyruvate dehydrogenase (quinone): CP978_26635.
Acetyl-CoA => Malonyl-CoA. ATP + Acetyl-CoA + HCO3- <=> ADP + Orthophosphate + Malonyl-CoA (R00742, EC 6.4.1.2). Catalysed by acetyl-CoA/propionyl-CoA/long-chain acyl-CoA carboxylase, biotin carboxylase, biotin carboxyl carrier protein: CP978_21185.
Acetyl-CoA => alpha-Isopropylmalate. alpha-Isopropylmalate + CoA <=> Acetyl-CoA + 3-Methyl-2-oxobutanoic acid + H2O (R01213, EC 2.3.3.13). Catalysed by 2-isopropylmalate synthase: leuA (CP978_11830), CP978_23785.
Phosphoenolpyruvate => Pyruvate. Nucleoside triphosphate + Pyruvate <=> NDP + Phosphoenolpyruvate (R02320, EC 2.7.1.40). Catalysed by pyruvate kinase: pyk.
Oxaloacetate <=> Phosphoenolpyruvate. GTP + Oxaloacetate <=> GDP + Phosphoenolpyruvate + CO2 (R00431, EC 4.1.1.32). Catalysed by phosphoenolpyruvate carboxykinase (GTP): CP978_21415.
Oxaloacetate <=> Phosphoenolpyruvate. ITP + Oxaloacetate <=> IDP + Phosphoenolpyruvate + CO2 (R00726, EC 4.1.1.32). Catalysed by phosphoenolpyruvate carboxykinase (GTP): CP978_21415.
(S)-Malate <=> Fumarate. (S)-Malate <=> Fumarate + H2O (R01082, EC 4.2.1.2). Catalysed by fumarate hydratase, class I: CP978_21670; fumarate hydratase, class II: CP978_21665, fumC (CP978_28225).
(S)-Lactate <=> Pyruvate. (S)-Lactate + NAD+ <=> Pyruvate + NADH + H+ (R00703, EC 1.1.1.27). Catalysed by L-lactate dehydrogenase: CP978_14355, CP978_33195.
Acetaldehyde <=> Acetyl-CoA. Acetaldehyde + CoA + NAD+ <=> Acetyl-CoA + NADH + H+ (R00228, EC 1.2.1.10). Catalysed by acetaldehyde dehydrogenase: CP978_25540.
Acetaldehyde <=> Acetate. Acetaldehyde + NAD+ + H2O <=> Acetate + NADH + H+ (R00710, EC 1.2.1.3). Catalysed by aldehyde dehydrogenase (NAD+): CP978_08130, CP978_18835, CP978_21090.
Acetaldehyde <=> Acetate. Acetaldehyde + NADP+ + H2O <=> Acetate + NADPH + H+ (R00711, EC 1.2.1.-). Catalysed by aldehyde dehydrogenase: CP978_31005.
Ethanol <=> Acetaldehyde. Ethanol + NAD+ <=> Acetaldehyde + NADH + H+ (R00754, EC 1.1.1.1). Catalysed by alcohol dehydrogenase: CP978_24320; alcohol dehydrogenase, propanol-preferring: CP978_04225, CP978_04630.
(R)-S-Lactoylglutathione => (R)-Lactate. (R)-S-Lactoylglutathione + H2O <=> Glutathione + (R)-Lactate (R01736, EC 3.1.2.6). Catalysed by hydroxyacylglutathione hydrolase: CP978_04830, CP978_07070, CP978_16880.

## Compounds on the reference map, across all species
Pyruvate; Acetyl-CoA; Acetate; Oxaloacetate; Succinate; Formate; Thiamin diphosphate; Phosphoenolpyruvate; Malonyl-CoA; Acetaldehyde; Fumarate; (S)-Malate; (S)-Lactate; Acetyl phosphate; (R)-Lactate; Acetoacetyl-CoA; (S)-Lactaldehyde; Ethanol; Methylglyoxal; (R)-Lactaldehyde; (R)-2-Hydroxybutane-1,2,4-tricarboxylate; (R)-2-Ethylmalate; alpha-Isopropylmalate; Acetylenedicarboxylate; (R)-S-Lactoylglutathione; 2-Hydroxyethylenedicarboxylate; 2-(alpha-Hydroxyethyl)thiamine diphosphate; Acetyl adenylate; 2-Propylmalate; Enzyme N6-(lipoyl)lysine; Enzyme N6-(dihydrolipoyl)lysine; [Dihydrolipoyllysine-residue acetyltransferase] S-acetyldihydrolipoyllysine

## Modules complete in this genome
Phosphate acetyltransferase-acetate kinase pathway, acetyl-CoA => acetate (M00579)
CAM (Crassulacean acid metabolism), dark (M00168)
Pyruvate oxidation, pyruvate => acetyl-CoA (M00307)

## Related pathways
Glycolysis / Gluconeogenesis; Citrate cycle (TCA cycle); Fatty acid biosynthesis; Alanine, aspartate and glutamate metabolism; Glycine, serine and threonine metabolism; Valine, leucine and isoleucine biosynthesis; Lysine biosynthesis; Glyoxylate and dicarboxylate metabolism; Propanoate metabolism; Butanoate metabolism; Nicotinate and nicotinamide metabolism; Biosynthesis of type II polyketide backbone
